A KEGG organism pathway
Organism: Hypericibacter terrae (Prokaryotes > Bacteria > Alphaproteobacteria > Hypericibacter)
Genes are placed on KEGG's reference pathway by orthology. The organism may not use every step.

[Genes]
- rppH (FRZ44_48510): RNA pyrophosphohydrolase [K08311; EC 3.6.1.-]
- FRZ44_38500: hypothetical protein [K08300; EC 3.1.26.12]
- rne (FRZ44_14690): ribonuclease E [K08300; EC 3.1.26.12]
- eno (FRZ44_17610): enolase [K01689; EC 4.2.1.11]
- eno (FRZ44_24950): enolase [K01689; EC 4.2.1.11]
- pnp (FRZ44_53730): polyribonucleotide nucleotidyltransferase [K00962; EC 2.7.7.8]
- FRZ44_18240: DEAD/DEAH box helicase [K11927; EC 5.6.2.7]
- rnr (FRZ44_16400): ribonuclease R [K12573; EC 3.1.13.1]
- FRZ44_16290: ATP-dependent DNA helicase RecQ [K03654; EC 5.6.2.4]
- rho (FRZ44_52010): transcription termination factor Rho [K03628]
- FRZ44_33790: MBL fold hydrolase [K12574; EC 3.1.-.-]
- FRZ44_24360: MBL fold hydrolase [K12574; EC 3.1.-.-]
- dnaK (FRZ44_51250): chaperone protein DnaK [K04043]
- groL5 (FRZ44_34350): 60 kDa chaperonin 5 [K04077; EC 5.6.1.7]
- groL2 (FRZ44_45570): 60 kDa chaperonin 2 [K04077; EC 5.6.1.7]
- groL (FRZ44_18980): 60 kDa chaperonin [K04077; EC 5.6.1.7]
- hfq (FRZ44_25080): RNA-binding protein Hfq [K03666]
- ppk (FRZ44_16060): polyphosphate kinase [K00937; EC 2.7.4.1]
- FRZ44_33810: polyphosphate kinase 2 [K22468; EC 2.7.4.34]
- FRZ44_12380: polyphosphate kinase 2 [K22468; EC 2.7.4.34]
- FRZ44_09300: poly(A) polymerase/tRNA-nucleotidyltransferase [K00970; EC 2.7.7.19]

Name of this pathway: RNA degradation - Hypericibacter terrae
KEGG pathway htq03018
Class: Genetic Information Processing > Folding, sorting and degradation
